Nitrate reduction (assimilation) in Brachybacterium aquaticum

Class: Nitrogen metabolism. Proteins placed by automatic annotation (unreviewed entries).

Member: assimilatory sulfite reductase (ferredoxin) (EC 1.8.7.1). Genes: HNR70_000952 (A0A841A7I5), HNR70_002686 (A0A841AFV7)
  hydrogen sulfide + 6 oxidized [2Fe-2S]-[ferredoxin] + 3 H2O = sulfite + 6 reduced [2Fe-2S]-[ferredoxin] + 7 H(+) [RHEA:23132]
